A KEGG organism pathway
Organism: Parabacteroides sp. CT06 (Prokaryotes > Bacteria > Bacteroidota > Parabacteroides)
Genes are placed on KEGG's reference pathway by orthology. The organism may not use every step.

[Reaction sequence 1]
Step 1: Pimeloyl-[acyl-carrier protein] => 8-Amino-7-oxononanoate. Pimeloyl-[acyl-carrier protein] + L-Alanine <=> 8-Amino-7-oxononanoate + Acyl-carrier protein + CO2 (R10124, EC 2.3.1.47). Catalysed by 8-amino-7-oxononanoate synthase: CI960_14485, CI960_14680.
Step 2: New starting compound: Pimeloyl-CoA => 8-Amino-7-oxononanoate. Pimeloyl-CoA + L-Alanine <=> 8-Amino-7-oxononanoate + CoA + CO2 (R03210, EC 2.3.1.47). Catalysed by 8-amino-7-oxononanoate synthase: CI960_14485, CI960_14680.
Step 3: 8-Amino-7-oxononanoate => 7,8-Diaminononanoate. S-Adenosyl-L-methionine + 8-Amino-7-oxononanoate <=> S-Adenosyl-4-methylthio-2-oxobutanoate + 7,8-Diaminononanoate (R03231, EC 2.6.1.62). Catalysed by adenosylmethionine---8-amino-7-oxononanoate aminotransferase: CI960_14675.
Step 4: 7,8-Diaminononanoate => Dethiobiotin. ATP + 7,8-Diaminononanoate + CO2 <=> ADP + Orthophosphate + Dethiobiotin (R03182, EC 6.3.3.3). Catalysed by dethiobiotin synthetase: CI960_14695.
Step 5: Dethiobiotin => Biotin. Dethiobiotin + Sulfur donor + 2 S-Adenosyl-L-methionine + 2 e- + 2 H+ <=> Biotin + 2 L-Methionine + 2 5'-Deoxyadenosine (R01078, EC 2.8.1.6). Catalysed by biotin synthase: bioB (CI960_14670).

[Reaction sequence 2 (genes listed for only part of it)]
Step 1: Malonyl-[acyl-carrier protein] => Malonyl-[acp] methyl ester. S-Adenosyl-L-methionine + Malonyl-[acyl-carrier protein] <=> S-Adenosyl-L-homocysteine + Malonyl-[acp] methyl ester (R09543, EC 2.1.1.197). Catalysed by malonyl-CoA O-methyltransferase: bioC (CI960_14690).
Step 2: Malonyl-[acp] methyl ester => 3-Ketoglutaryl-[acp] methyl ester. Malonyl-[acp] methyl ester + Malonyl-[acyl-carrier protein] <=> 3-Ketoglutaryl-[acp] methyl ester + CO2 + Acyl-carrier protein (R10115, EC 2.3.1.179). Catalysed by 3-oxoacyl-[acyl-carrier-protein] synthase II: fabF (CI960_20385).
Step 3: 3-Ketoglutaryl-[acp] methyl ester => 3-Hydroxyglutaryl-[acp] methyl ester. 3-Ketoglutaryl-[acp] methyl ester + NADPH + H+ <=> 3-Hydroxyglutaryl-[acp] methyl ester + NADP+ (R10116, EC 1.1.1.100). Catalysed by 3-oxoacyl-[acyl-carrier protein] reductase: CI960_01305, fabG (CI960_11725), CI960_04065.
Step 4: 3-Hydroxyglutaryl-[acp] methyl ester => Enoylglutaryl-[acp] methyl ester. Reaction R10117. No gene is listed for this step.
Step 5: Enoylglutaryl-[acp] methyl ester => Glutaryl-[acp] methyl ester. Enoylglutaryl-[acp] methyl ester + NADPH + H+ <=> Glutaryl-[acp] methyl ester + NADP+ (R10118, EC 1.3.1.10). Catalysed by enoyl-[acyl-carrier protein] reductase I: CI960_23010.
Step 6: Glutaryl-[acp] methyl ester => 3-Ketopimeloyl-[acp] methyl ester. Glutaryl-[acp] methyl ester + Malonyl-[acyl-carrier protein] <=> 3-Ketopimeloyl-[acp] methyl ester + CO2 + Acyl-carrier protein (R10119, EC 2.3.1.179). Catalysed by 3-oxoacyl-[acyl-carrier-protein] synthase II: fabF.
Step 7: 3-Ketopimeloyl-[acp] methyl ester => 3-Hydroxypimeloyl-[acp] methyl ester. 3-Ketopimeloyl-[acp] methyl ester + NADPH + H+ <=> 3-Hydroxypimeloyl-[acp] methyl ester + NADP+ (R10120, EC 1.1.1.100). Catalysed by 3-oxoacyl-[acyl-carrier protein] reductase: CI960_01305, fabG, CI960_04065.
Step 8: 3-Hydroxypimeloyl-[acp] methyl ester => Enoylpimeloyl-[acp] methyl ester. Reaction R10121. No gene is listed for this step.
Step 9: Enoylpimeloyl-[acp] methyl ester => Pimeloyl-[acyl-carrier protein] methyl ester. Enoylpimeloyl-[acp] methyl ester + NADPH + H+ <=> Pimeloyl-[acyl-carrier protein] methyl ester + NADP+ (R10122, EC 1.3.1.10). Catalysed by enoyl-[acyl-carrier protein] reductase I: CI960_23010.
Step 10: Pimeloyl-[acyl-carrier protein] methyl ester => Pimeloyl-[acyl-carrier protein]. Pimeloyl-[acyl-carrier protein] methyl ester + H2O <=> Pimeloyl-[acyl-carrier protein] + Methanol (R09725, EC 3.1.1.85). Catalysed by pimeloyl-[acyl-carrier protein] methyl ester esterase: CI960_14685.

[Further reactions]
* 8-Amino-7-(carboxyamino)nonanoate => Dethiobiotin. 8-Amino-7-(carboxyamino)nonanoate + ATP <=> Dethiobiotin + ADP + Orthophosphate (R12934, EC 6.3.3.3). Catalysed by dethiobiotin synthetase: CI960_14695.
* Biotin => Biotinyl-5'-AMP. ATP + Biotin <=> Diphosphate + Biotinyl-5'-AMP (R01074, EC 6.3.4.15). Catalysed by BirA family transcriptional regulator, biotin operon repressor / biotin---[acetyl-CoA-carboxylase] ligase: CI960_19015.
* Biotinyl-5'-AMP => Holo-[carboxylase]. Biotinyl-5'-AMP + Apo-[carboxylase] <=> AMP + Holo-[carboxylase] (R05145, EC 6.3.4.15). Catalysed by BirA family transcriptional regulator, biotin operon repressor / biotin---[acetyl-CoA-carboxylase] ligase: CI960_19015.

Name of this pathway: Biotin metabolism - Parabacteroides sp. CT06
KEGG pathway parc00780
Class: Metabolism > Metabolism of cofactors and vitamins

[Modules complete in this genome]
* Biotin biosynthesis, pimeloyl-ACP/CoA => biotin (M00123)
